Tetrahydrofolate interconversion in Adlercreutzia hattorii

Class: One-carbon metabolism. Proteins placed by automatic annotation (unreviewed entries).

Member: glycine hydroxymethyltransferase (EC 2.1.2.1). Genes: glyA (ADCFC_14870, A0A6F8SN19)
  (6R)-5,10-methylene-5,6,7,8-tetrahydrofolate + glycine + H2O = (6S)-5,6,7,8-tetrahydrofolate + L-serine [RHEA:15481]
Member: methylenetetrahydrofolate reductase (NADH) (EC 1.5.1.54); methylenetetrahydrofolate reductase [NAD(P)H] (EC 1.5.1.20). Genes: metF (ADCFC_02700, A0A6F8SIR3)
  (6S)-5-methyl-5,6,7,8-tetrahydrofolate + NAD(+) = (6R)-5,10-methylene-5,6,7,8-tetrahydrofolate + NADH + H(+) [RHEA:19821]
Member: formate--tetrahydrofolate ligase (EC 6.3.4.3). Genes: fhs (ADCFC_06100, A0A6F8SIX2)
  (6S)-5,6,7,8-tetrahydrofolate + formate + ATP = (6R)-10-formyltetrahydrofolate + ADP + phosphate [RHEA:20221]
Member: methylenetetrahydrofolate dehydrogenase (NADP(+)) (EC 1.5.1.5); methenyltetrahydrofolate cyclohydrolase (EC 3.5.4.9). Genes: folD (ADCFC_06120, A0A6F8SJZ4)
  (6R)-5,10-methylene-5,6,7,8-tetrahydrofolate + NADP(+) = (6R)-5,10-methenyltetrahydrofolate + NADPH [RHEA:22812]
  (6R)-5,10-methenyltetrahydrofolate + H2O = (6R)-10-formyltetrahydrofolate + H(+) [RHEA:23700]
